One subsystem of AGORA2 Terrisporobacter mayombei ERR2221147, a genome-scale metabolic model of Terrisporobacter mayombei ERR2221147, version 2.01: 13 reactions.

1. Chorismate pyruvate lyase, EC 4.1.3.40
   chorismate → 4-hydroxybenzoate + Pyruvate  (cytosol)
   MetaNetX MNXR1161

2. Hydroxybenzoate octaprenyltransferase, EC 2.5.1.39
   4-hydroxybenzoate + all-trans-Octaprenyl diphosphate → 3-Octaprenyl-4-hydroxybenzoate + Diphosphate  (cytosol)
   MetaNetX MNXR55621

3. Octaprenyl-hydroxybenzoate decarboxylase, EC 4.1.1.-
   3-Octaprenyl-4-hydroxybenzoate + H+ → 2-Octaprenylphenol + CO2  (cytosol)
   MetaNetX MNXR3978

4. 2-Octaprenylphenol hydroxylase (anaerobic)
   2-Octaprenylphenol + 2 ATP + 3 H2O + NAD+ → 2-Octaprenyl-6-hydroxyphenol + 2 ADP + 3 H+ + NADH + 2 phosphate  (cytosol)
   MetaNetX MNXR3981

5. 2-octaprenyl-6-hydroxyphenol methylase, EC 2.1.1.222, 2.1.1.64
   2-Octaprenyl-6-hydroxyphenol + S-Adenosyl-L-methionine → 2-Octaprenyl-6-methoxyphenol + S-Adenosyl-L-homocysteine + H+  (cytosol)
   MetaNetX MNXR3953

6. 2-octaprenyl-6-methoxyphenol hydroxylase (anaerobic), EC 1.14.13.-
   2-Octaprenyl-6-methoxyphenol + 2 ATP + 3 H2O + NAD+ → 2-Octaprenyl-6-methoxy-1,4-benzoquinol + 2 ADP + 3 H+ + NADH + 2 phosphate  (cytosol)

7. 2-Octaprenyl-6-methoxy-benzoquinol methylase, EC 2.1.1.201
   2-Octaprenyl-6-methoxy-1,4-benzoquinol + S-Adenosyl-L-methionine → 2-Octaprenyl-3-methyl-6-methoxy- 1,4-benzoquinol + S-Adenosyl-L-homocysteine + H+  (cytosol)
   MetaNetX MNXR69584

8. 2-Octaprenyl-3-methyl-6-methoxy-1,4-benzoquinol hydroxylase (anaerobic), EC 1.14.13.-
   2-Octaprenyl-3-methyl-6-methoxy- 1,4-benzoquinol + 2 ATP + 3 H2O + NAD+ → 2-Octaprenyl-3-methyl-5-hydroxy-6-methoxy-1,4-benzoquinol + 2 ADP + 3 H+ + NADH + 2 phosphate  (cytosol)
   MetaNetX MNXR69587

9. 3-Dimethylubiquinonol 3-methyltransferase, EC 2.1.1.64
   2-Octaprenyl-3-methyl-5-hydroxy-6-methoxy-1,4-benzoquinol + S-Adenosyl-L-methionine → S-Adenosyl-L-homocysteine + H+ + Ubiquinol-8  (cytosol)
   MetaNetX MNXR1632

10. S-adenosylmethione:2-demthylmenaquinone methyltransferase (menaquinone 7), reversed, EC 2.1.1.163
   S-Adenosyl-L-homocysteine + H+ + Menaquinone 7 → 2-Demethylmenaquinone 7 + S-Adenosyl-L-methionine  (cytosol)
   MetaNetX MNXR81103

11. 1,4-dihydroxy-2-naphthoate polyprenyltransferase, EC 2.5.1.74
   2-Demethylmenaquinone 7 + CO2 + NADH + Diphosphate → 1,4-Dihydroxy-2-naphthoate + all-trans-Heptaprenyl diphosphate + NAD+  (cytosol)
   MetaNetX MNXR79883

12. 1,4-dihydroxy-2-naphthoate octaprenyltransferase, EC 2.5.1.74
   1,4-Dihydroxy-2-naphthoate + H+ + all-trans-Octaprenyl diphosphate → 2-Demethylmenaquinol 8 + CO2 + Diphosphate  (cytosol)
   MetaNetX MNXR55224

13. S-adenosylmethione:2-demthylmenaquinole methyltransferase (menaquinone 8), EC 2.1.1.163
   2-Demethylmenaquinol 8 + S-Adenosyl-L-methionine → S-Adenosyl-L-homocysteine + H+ + Menaquinol 8  (cytosol)
   MetaNetX MNXR710

Subsystem: Ubiquinone and other terpenoid-quinone biosynthesis